L-methionine biosynthesis via de novo pathway in Botryosphaeria dothidea

Class: Amino-acid biosynthesis. Proteins placed by automatic annotation (unreviewed entries).

Sub-pathway: L-homoserine from L-aspartate
Step 2 of 3: aspartate-semialdehyde dehydrogenase (EC 1.2.1.11). Genes: GTA08_BOTSDO13815 (A0A8H4ND27)
  L-aspartate 4-semialdehyde + phosphate + NADP(+) = 4-phospho-L-aspartate + NADPH + H(+) [RHEA:24284]
Step 3 of 3: homoserine dehydrogenase (EC 1.1.1.3). Genes: GTA08_BOTSDO05901 (A0A8H4N310)
  L-homoserine + NADP(+) = L-aspartate 4-semialdehyde + NADPH + H(+) [RHEA:15761]

Not placed at a step:
Other members. Genes: GTA08_BOTSDO00877 (A0A8H4N991)
